Organism: Danio rerio

Inferred computationally, by protein orthology, from the curated human pathway; names of forms and residue numbers follow that pathway's proteins.

Steps in order:

Reaction 1: Dissociation of Cdc20 from APC/C complex
Inputs: CDC20:p-APC/C
Outputs: CDC20 + phosphorylated anaphase promoting complex (APC/C)
Compartment: cytosol
Where:
  CDC20:p-APC/C = complex of CDC20, phosphorylated anaphase promoting complex (APC/C)
  phosphorylated anaphase promoting complex (APC/C) = complex of Ghost homologue of UBE2C, Ghost homologue of ANAPC16, ANAPC7, ANAPC2, CDC27, CDC23, anapc11, UBE2S, anapc15, CDC16, anapc10, ube2d1b, Ghost homologue of ANAPC5, ube2e2, Ghost homologue of ANAPC4, ANAPC1, CDC26
References, PMID: 22084091
Follows, from another pathway: Degradation of multiubiquitinated Securin; Activation of APC/C:Cdc20 by dissociation of Cdc20:phospho-APC/C from Cdc20:phospho-APC/C:Mad2:Bub3:BubR1; Degradation of multiubiquitinated Cyclin B
Next: step 3

Reaction 2: Dephosphorylation of phospho-Cdh1
Inputs: phospho-fzr1a {phosphorylated residue} + H2O
Outputs: PPi + fzr1a
Compartment: cytosol
Catalysed by: phospho-Cdh1 phosphatase, phosphoprotein phosphatase activity (EC 3.1.3.55)
Where:
  phospho-Cdh1 phosphatase = any of cdc14ab
References, PMID: 11598127
Follows, from another pathway: Phosphorylation of Cdh1 by Cyclin A:Cdk2; Phosphorylation of Cdh1 by Cyclin B1:Cdc2
Next: step 3

Reaction 3: Association of Cdh1 with the APC/C
Inputs: phosphorylated anaphase promoting complex (APC/C) + fzr1a
Outputs: phospho-APC/C:Cdh1 complex
Compartment: cytosol
Where:
  phospho-APC/C:Cdh1 complex = complex of phosphorylated anaphase promoting complex (APC/C), fzr1a
References, PMID: 10793135
Leads on, in another pathway, to: Association of cell cycle proteins with the APC/C:Cdh1 complex

Participating genes (16): anapc1, anapc10, anapc11, anapc15, anapc2, anapc7, cdc14ab, cdc16, cdc20, cdc23, cdc26, cdc27, fzr1a, ube2d1b, ube2e2, ube2s

Name of the pathway: Conversion from APC/C:Cdc20 to APC/C:Cdh1 in late anaphase
Reactome R-DRE-176407; GO: anaphase-promoting complex-dependent catabolic process (GO:0031145)

Parent pathway: APC/C-mediated degradation of cell cycle proteins

References, PMID: 15678131